Organism: Anthoceros agrestis
Source: MapMan bin assignment (PLAZA 5.0)

Genes assigned to this bin (2):
- AagrBONN_evm.TU.Sc2ySwM_228.2563
- AagrBONN_evm.TU.Sc2ySwM_344.2144

MapMan bin: Solute transport > carrier-mediated transport > CPA superfamily > CPA-1 family > proton:cation antiporter (NHX)
Identifier: 24.2.8.1.1
Parent bin: Solute transport > carrier-mediated transport > CPA superfamily > CPA-1 family
